ADM
Organism: Canis lupus familiaris
Protein name: Pro-adrenomedullin

Receptors in cell-cell communication lists:
CALCR: listed by ConnectomeDB2025; inferred from the human pair; PMID 12565884
CALCRL: listed by ConnectomeDB2025; inferred from the human pair; PMID 7592696, 9620797
MRGPRX: listed by ConnectomeDB2025; inferred from the human pair; PMID 15823563, 16111673
RAMP1: listed by ConnectomeDB2025; inferred from the human pair; PMID 30139742
RAMP2: listed by ConnectomeDB2025; inferred from the human pair; PMID 10342881, 12565884, 15692146, 30139742, 9620797
RAMP3: listed by ConnectomeDB2025; inferred from the human pair; PMID 12565884, 14712479, 15692146, 27013657, 30139742